alpha-Linolenic acid metabolism - Legionella sp. PC997
KEGG pathway legi00592
Organism: Legionella sp. PC997 (Prokaryotes > Bacteria > other Gammaproteobacteria > Legionella)
Derived from the reference map by orthology, which does not show that the pathway is active here.
Only part of this genome's gene assignments is listed here.
Class: Metabolism > Lipid metabolism

Reactions:
- 3-Oxo-OPC8-CoA => OPC6-CoA. OPC6-CoA + Acetyl-CoA <=> CoA + 3-Oxo-OPC8-CoA (R07891, EC 2.3.1.16). Catalysed by acetyl-CoA acyltransferase: HBNCFIEN_01425.
- 3-Oxo-OPC6-CoA => OPC4-CoA. OPC4-CoA + Acetyl-CoA <=> CoA + 3-Oxo-OPC6-CoA (R07895, EC 2.3.1.16). Catalysed by acetyl-CoA acyltransferase: HBNCFIEN_01425.
- 3-Oxo-OPC4-CoA => (+)-7-Isojasmonic acid CoA. (+)-7-Isojasmonic acid CoA + Acetyl-CoA <=> CoA + 3-Oxo-OPC4-CoA (R07899, EC 2.3.1.16). Catalysed by acetyl-CoA acyltransferase: HBNCFIEN_01425.
